TRNA-queuosine biosynthesis in Mesorhizobium wenxiniae

Class: tRNA modification. Proteins placed by automatic annotation (unreviewed entries).

Member: preQ1 synthase (EC 1.7.1.13). Genes: queF (CIT31_32025, A0A271K7W8)
  7-aminomethyl-7-carbaguanine + 2 NADP(+) = 7-cyano-7-carbaguanine + 2 NADPH + 3 H(+) [RHEA:13409]
Member: tRNA-guanosine(34) preQ1 transglycosylase (EC 2.4.2.29). Genes: tgt (CIT31_22435, A0A271KC09)
  7-aminomethyl-7-carbaguanine + guanosine(34) in tRNA = 7-aminomethyl-7-carbaguanosine(34) in tRNA + guanine [RHEA:24104]
Member: S-adenosylmethionine:tRNA ribosyltransferase-isomerase (EC 2.4.99.17). Genes: queA (CIT31_22440, A0A271KDI1)
  7-aminomethyl-7-carbaguanosine(34) in tRNA + S-adenosyl-L-methionine = epoxyqueuosine(34) in tRNA + adenine + L-methionine + 2 H(+) [RHEA:32155]
Member: epoxyqueuosine reductase (EC 1.17.99.6). Genes: queG (CIT31_05050, A0A271KNV7)
  epoxyqueuosine(34) in tRNA + AH2 = queuosine(34) in tRNA + A + H2O [RHEA:32159]
